Organism: Oryza brachyantha
Source: MapMan bin assignment (PLAZA 5.0)

Genes assigned to this bin (1):
- LOC102717449 (uncharacterized LOC102717449)

MapMan bin: Cellular respiration > oxidative phosphorylation > NADH dehydrogenase complex > non-core modules > component NDUFC2
Identifier: 2.4.1.4.7
Parent bin: Cellular respiration > oxidative phosphorylation > NADH dehydrogenase complex > non-core modules
